Organism: Acholeplasma laidlawii PG-8A. Proteins placed by automatic annotation (unreviewed entries).

Member: 3-oxoacyl-[acyl-carrier-protein] reductase (EC 1.1.1.100). Genes: fabG1 (ACL_0463, A9NFF2)
  a (3R)-hydroxyacyl-[ACP] + NADP(+) = a 3-oxoacyl-[ACP] + NADPH + H(+) [RHEA:17397]
Member: beta-ketoacyl-[acyl-carrier-protein] synthase I (EC 2.3.1.41); beta-ketoacyl-[acyl-carrier-protein] synthase II (EC 2.3.1.179). Genes: fabB (ACL_0464, A9NFF3)
  a fatty acyl-[ACP] + malonyl-[ACP] + H(+) = a 3-oxoacyl-[ACP] + holo-[ACP] + CO2 [RHEA:22836]
  (9Z)-hexadecenoyl-[ACP] + malonyl-[ACP] + H(+) = 3-oxo-(11Z)-octadecenoyl-[ACP] + holo-[ACP] + CO2 [RHEA:55040]
Other members. Genes: acpP (ACL_0241, A9NET7), accB (ACL_0457, A9NFE6)

Pathway: fatty acid biosynthesis (lipid metabolism) in Acholeplasma laidlawii PG-8A.
